Dimethylallyl diphosphate biosynthesis in Alteromonas genovensis

Class: Isoprenoid biosynthesis. Proteins placed by automatic annotation (unreviewed entries).

Sub-pathway: dimethylallyl diphosphate from (2E)-4-hydroxy-3-methylbutenyl diphosphate
Step 1 of 1: 4-hydroxy-3-methylbut-2-enyl diphosphate reductase (EC 1.17.7.4). Genes: ispH (GTQ48_02480, A0A6N9TFT7)
  isopentenyl diphosphate + 2 oxidized [2Fe-2S]-[ferredoxin] + H2O = (2E)-4-hydroxy-3-methylbut-2-enyl diphosphate + 2 reduced [2Fe-2S]-[ferredoxin] + 2 H(+) [RHEA:24488]
  dimethylallyl diphosphate + 2 oxidized [2Fe-2S]-[ferredoxin] + H2O = (2E)-4-hydroxy-3-methylbut-2-enyl diphosphate + 2 reduced [2Fe-2S]-[ferredoxin] + 2 H(+) [RHEA:24825]

Sub-pathway: dimethylallyl diphosphate from isopentenyl diphosphate
Step 1 of 1: isopentenyl-diphosphate Delta-isomerase (EC 5.3.3.2). Genes: idi (GTQ48_11005, A0A6N9TFH0)
  isopentenyl diphosphate = dimethylallyl diphosphate [RHEA:23284]
